Glycerophospholipid metabolism in Alicyclobacillus mali NBRC 102425
Subsystem of EMBL GEMs Alicyclobacillus mali NBRC 102425, a genome-scale metabolic model of Alicyclobacillus mali NBRC 102425. It holds 114 reactions and 17 genes.
The model file names no subsystems; reactions are grouped by the subsystem or pathway that their identifiers have in BiGG, VMH, KEGG or MetaCyc, so a group may be only a fragment of its pathway.

- 1,2-Diacyl-sn-glycerol (ditetradecanoyl, n-C14:0) + ATP => ADP + H+ + 1,2-ditetradecanoyl-sn-glycerol 3-phosphate in the cytosol. Diacylglycerol kinase (n-C14:0), encoded by WP_067849500.1.
- CTP + H+ + 1,2-ditetradecanoyl-sn-glycerol 3-phosphate => CDP-1,2-ditetradecanoylglycerol + Diphosphate in the cytosol. CDP-diacylglycerol synthetase (n-C14:0) (EC 2.7.7.41), encoded by WP_067848640.1 or WP_067848813.1.
- CDP-1,2-ditetradecanoylglycerol + Glycerol 3-phosphate => CMP + H+ + Phosphatidylglycerophosphate (ditetradecanoyl, n-C14:0) in the cytosol. Phosphatidylglycerol synthase (n-C14:0), encoded by WP_067846609.1.
- CDP-1,2-ditetradecanoylglycerol + L-Serine => CMP + H+ + Phosphatidylserine (ditetradecanoyl, n-C14:0) in the cytosol. Phosphatidylserine syntase (n-C14:0), encoded by WP_067846584.1.
- H+ + Phosphatidylserine (ditetradecanoyl, n-C14:0) => CO2 + Phosphatidylethanolamine (ditetradecanoyl, n-C14:0) in the cytosol. Phosphatidylserine decarboxylase (n-C14:0), encoded by WP_067851284.1.
- 1,2-Diacyl-sn-glycerol (ditetradec-7-enoyl, n-C14:1) + ATP => ADP + H+ + 1,2-ditetradec-7-enoyl-sn-glycerol 3-phosphate in the cytosol. Diacylglycerol kinase (n-C14:1), encoded by WP_067849500.1.
- CTP + H+ + 1,2-ditetradec-7-enoyl-sn-glycerol 3-phosphate => CDP-1,2-ditetradec-7-enoylglycerol + Diphosphate in the cytosol. CDP-diacylglycerol synthetase (n-C14:1) (EC 2.7.7.41), encoded by WP_067848813.1.
- CDP-1,2-ditetradec-7-enoylglycerol + Glycerol 3-phosphate => CMP + H+ + Phosphatidylglycerophosphate (ditetradec-7-enoyl, n-C14:1) in the cytosol. Phosphatidylglycerol synthase (n-C14:1), encoded by WP_067846609.1.
- CDP-1,2-ditetradec-7-enoylglycerol + L-Serine => CMP + H+ + Phosphatidylserine (ditetradec-7-enoyl, n-C14:1) in the cytosol. Phosphatidylserine syntase (n-C14:1), encoded by WP_067846584.1.
- H+ + Phosphatidylserine (ditetradec-7-enoyl, n-C14:1) => CO2 + Phosphatidylethanolamine (ditetradec-7-enoyl, n-C14:1) in the cytosol. Phosphatidylserine decarboxylase (n-C14:1), encoded by WP_067851284.1.
- 1,2-Diacyl-sn-glycerol (dihexadec-9-enoyl, n-C16:1) + ATP => ADP + H+ + 1,2-dihexadec-9-enoyl-sn-glycerol 3-phosphate in the cytosol. Diacylglycerol kinase (n-C16:1), encoded by WP_067849500.1.
- CTP + H+ + 1,2-dihexadec-9-enoyl-sn-glycerol 3-phosphate => CDP-1,2-dihexadec-9-enoylglycerol + Diphosphate in the cytosol. CDP-diacylglycerol synthetase (n-C16:1) (EC 2.7.7.41), encoded by WP_067848640.1 or WP_067848813.1.
- CDP-1,2-dihexadec-9-enoylglycerol + Glycerol 3-phosphate => CMP + H+ + Phosphatidylglycerophosphate (dihexadec-9-enoyl, n-C16:1) in the cytosol. Phosphatidylglycerol synthase (n-C16:1) (EC 2.7.8.5), encoded by WP_067846609.1.
- CDP-1,2-dihexadec-9-enoylglycerol + L-Serine => CMP + H+ + Phosphatidylserine (dihexadec-9-enoyl, n-C16:1) in the cytosol. Phosphatidylserine syntase (n-C16:1) (EC 2.7.8.8), encoded by WP_067846584.1.
- H+ + Phosphatidylserine (dihexadec-9-enoyl, n-C16:1) => CO2 + Phosphatidylethanolamine (dihexadec-9enoyl, n-C16:1) in the cytosol. Phosphatidylserine decarboxylase (n-C16:1) (EC 4.1.1.65), encoded by WP_067851284.1.
- 1,2-Diacyl-sn-glycerol (dioctadecanoyl, n-C18:0) + ATP => ADP + H+ + 1,2-dioctadecanoyl-sn-glycerol 3-phosphate in the cytosol. Diacylglycerol kinase (n-C18:0), encoded by WP_067849500.1.
- CTP + H+ + 1,2-dioctadecanoyl-sn-glycerol 3-phosphate => CDP-1,2-dioctadecanoylglycerol + Diphosphate in the cytosol. CDP-diacylglycerol synthetase (n-C18:0) (EC 2.7.7.41), encoded by WP_067848640.1 or WP_067848813.1.
- CDP-1,2-dioctadecanoylglycerol + Glycerol 3-phosphate => CMP + H+ + Phosphatidylglycerophosphate (dioctadecanoyl, n-C18:0) in the cytosol. Phosphatidylglycerol synthase (n-C18:0) (EC 2.7.8.5), encoded by WP_067846609.1.
- CDP-1,2-dioctadecanoylglycerol + L-Serine => CMP + H+ + Phosphatidylserine (dioctadecanoyl, n-C18:0) in the cytosol. Phosphatidylserine syntase (n-C18:0) (EC 2.7.8.8), encoded by WP_067846584.1.
- H+ + Phosphatidylserine (dioctadecanoyl, n-C18:0) => CO2 + Phosphatidylethanolamine (dioctadecanoyl, n-C18:0) in the cytosol. Phosphatidylserine decarboxylase (n-C18:0) (EC 4.1.1.65), encoded by WP_067851284.1.
- 1,2-Diacyl-sn-glycerol (dioctadec-11-enoyl, n-C18:1) + ATP => ADP + H+ + 1,2-dioctadec-11-enoyl-sn-glycerol 3-phosphate in the cytosol. Diacylglycerol kinase (n-C18:1), encoded by WP_067849500.1.
- CTP + H+ + 1,2-dioctadec-11-enoyl-sn-glycerol 3-phosphate => CDP-1,2-dioctadec-11-enoylglycerol + Diphosphate in the cytosol. CDP-diacylglycerol synthetase (n-C18:1) (EC 2.7.7.41), encoded by WP_067848640.1 or WP_067848813.1.
- CDP-1,2-dioctadec-11-enoylglycerol + Glycerol 3-phosphate => CMP + H+ + Phosphatidylglycerophosphate (dioctadec-11-enoyl, n-C18:1) in the cytosol. Phosphatidylglycerol synthase (n-C18:1) (EC 2.7.8.5), encoded by WP_067846609.1.
- CDP-1,2-dioctadec-11-enoylglycerol + L-Serine => CMP + H+ + Phosphatidylserine (dioctadec-11-enoyl, n-C18:1) in the cytosol. Phosphatidylserine syntase (n-C18:1) (EC 2.7.8.8), encoded by WP_067846584.1.
- H+ + Phosphatidylserine (dioctadec-11-enoyl, n-C18:1) => CO2 + Phosphatidylethanolamine (dioctadec-11-enoyl, n-C18:1) in the cytosol. Phosphatidylserine decarboxylase (n-C18:1) (EC 4.1.1.65), encoded by WP_067851284.1.
- 2-Acyl-sn-glycero-3-phosphoethanolamine (n-C12:0) + H2O => Dodecanoate (n-C12:0) + Sn-Glycero-3-phosphoethanolamine + H+ in the cytosol. Lysophospholipase L2 (2-acylglycerophosphoethanolamine, n-C12:0), no gene assigned.
- 2-Acyl-sn-glycero-3-phosphoethanolamine (n-C12:0) + ATP + Dodecanoate (n-C12:0) => AMP + Phosphatidylethanolamine (didodecanoyl, n-C12:0) + Diphosphate in the cytosol. 2-acyl-glycerophospho-ethanolamine acyltransferase (n-C12:0), encoded by WP_067846962.1 or WP_067847048.1.
- 2-Acyl-sn-glycero-3-phosphoglycerol (n-C12:0) + ATP + Dodecanoate (n-C12:0) => AMP + Phosphatidylglycerol (didodecanoyl, n-C12:0) + Diphosphate in the cytosol. 2-acyl-glycerophospho-glycerol acyltransferase (n-C12:0), encoded by WP_067846962.1 or WP_067847048.1.
- Sn-Glycero-3-phosphoethanolamine + H2O => Ethanolamine + Glycerol 3-phosphate + H+ in the cytosol. Glycerophosphodiester phosphodiesterase (Glycerophosphoethanolamine) (EC 3.1.4.46), encoded by WP_067849294.1 or WP_067849661.1.
- Dodecanoyl-ACP (n-C12:0ACP) + Glycerol 3-phosphate => 1-dodecanoyl-sn-glycerol 3-phosphate + Acyl carrier protein in the cytosol. Glycerol-3-phosphate acyltransferase (C12:0) (EC 2.3.1.15), encoded by WP_067851259.1.
- 1-dodecanoyl-sn-glycerol 3-phosphate + Dodecanoyl-ACP (n-C12:0ACP) => Acyl carrier protein + 1,2-didodecanoyl-sn-glycerol 3-phosphate in the cytosol. 1-tetradecanoyl-sn-glycerol 3-phosphate O-acyltransferase (n-C12:0) (EC 2.3.1.51), no gene assigned.
- CTP + H+ + 1,2-didodecanoyl-sn-glycerol 3-phosphate => CDP-1,2-didodecanoylglycerol + Diphosphate in the cytosol. CDP-diacylglycerol synthetase (n-C12:0) (EC 2.7.7.41), encoded by WP_067848640.1 or WP_067848813.1.
- CDP-1,2-didodecanoylglycerol + Glycerol 3-phosphate => CMP + H+ + Phosphatidylglycerophosphate (didodecanoyl, n-C12:0) in the cytosol. Phosphatidylglycerol synthase (n-C12:0) (EC 2.7.8.5), encoded by WP_067846609.1.
- CDP-1,2-didodecanoylglycerol + L-Serine => CMP + H+ + Phosphatidylserine (didodecanoyl, n-C12:0) in the cytosol. Phosphatidylserine syntase (n-C12:0) (EC 2.7.8.8), encoded by WP_067846584.1.
- H+ + Phosphatidylserine (didodecanoyl, n-C12:0) => CO2 + Phosphatidylethanolamine (didodecanoyl, n-C12:0) in the cytosol. Phosphatidylserine decarboxylase (n-C12:0) (EC 4.1.1.65), encoded by WP_067851284.1.
- Glycerol 3-phosphate + Myristoyl-ACP (n-C14:0ACP) => 1-tetradecanoyl-sn-glycerol 3-phosphate + Acyl carrier protein in the cytosol. Glycerol-3-phosphate acyltransferase (C14:0) (EC 2.3.1.15), encoded by WP_067851259.1.
- 1-tetradecanoyl-sn-glycerol 3-phosphate + Myristoyl-ACP (n-C14:0ACP) => Acyl carrier protein + 1,2-ditetradecanoyl-sn-glycerol 3-phosphate in the cytosol. 1-tetradecanoyl-sn-glycerol 3-phosphate O-acyltransferase (n-C14:0) (EC 2.3.1.51), no gene assigned.
- Glycerol 3-phosphate + Cis-tetradec-7-enoyl-[acyl-carrier protein] (n-C14:1) => 1-tetradec-7-enoyl-sn-glycerol 3-phosphate + Acyl carrier protein in the cytosol. Glycerol-3-phosphate acyltransferase (C14:1) (EC 2.3.1.15), no gene assigned.
- 1-tetradec-7-enoyl-sn-glycerol 3-phosphate + Cis-tetradec-7-enoyl-[acyl-carrier protein] (n-C14:1) => Acyl carrier protein + 1,2-ditetradec-7-enoyl-sn-glycerol 3-phosphate in the cytosol. 1-tetradec-7-enoyl-sn-glycerol 3-phosphate O-acyltransferase (n-C14:1) (EC 2.3.1.51), no gene assigned.
- Glycerol 3-phosphate + Palmitoyl-ACP (n-C16:0ACP) => 1-hexadecanoyl-sn-glycerol 3-phosphate + Acyl carrier protein in the cytosol. Glycerol-3-phosphate acyltransferase (C16:0) (EC 2.3.1.15), encoded by WP_067851259.1.
- 1-hexadecanoyl-sn-glycerol 3-phosphate + Palmitoyl-ACP (n-C16:0ACP) => Acyl carrier protein + 1,2-dihexadecanoyl-sn-glycerol 3-phosphate in the cytosol. 1-hexadecanoyl-sn-glycerol 3-phosphate O-acyltransferase (n-C16:0) (EC 2.3.1.51), encoded by WP_067851428.1.
- CTP + H+ + 1,2-dihexadecanoyl-sn-glycerol 3-phosphate => CDP-1,2-dihexadecanoylglycerol + Diphosphate in the cytosol. CDP-diacylglycerol synthetase (n-C16:0) (EC 2.7.7.41), encoded by WP_067848640.1 or WP_067848813.1.
- CDP-1,2-dihexadecanoylglycerol + Myo-Inositol => CMP + H+ + Phosphatidyl 1D myo inositol in the cytosol. CDPPT160, no gene assigned.
- CDP-1,2-dihexadecanoylglycerol + Glycerol 3-phosphate => CMP + H+ + Phosphatidylglycerophosphate (dihexadecanoyl, n-C16:0) in the cytosol. Phosphatidylglycerol synthase (n-C16:0) (EC 2.7.8.5), encoded by WP_067846609.1.
- CDP-1,2-dihexadecanoylglycerol + L-Serine => CMP + H+ + Phosphatidylserine (dihexadecanoyl, n-C16:0) in the cytosol. Phosphatidylserine syntase (n-C16:0) (EC 2.7.8.8), encoded by WP_067846584.1.
- H+ + Phosphatidylserine (dihexadecanoyl, n-C16:0) => CO2 + Phosphatidylethanolamine (dihexadecanoyl, n-C16:0) in the cytosol. Phosphatidylserine decarboxylase (n-C16:0) (EC 4.1.1.65), encoded by WP_067851284.1.
- H2O + 1,2-dihexadecanoyl-sn-glycerol 3-phosphate => 1,2-Diacyl-sn-glycerol (dihexadecanoyl, n-C16:0) + Phosphate in the cytosol. Phosphatidate phosphatase (n-C16:0) (EC 3.1.3.4), encoded by WP_067848262.1.
- 1,2-Diacyl-sn-glycerol (dihexadecanoyl, n-C16:0) + ATP => ADP + H+ + 1,2-dihexadecanoyl-sn-glycerol 3-phosphate in the cytosol. Diacylglycerol kinase (n-C16:0) (EC 2.7.1.107), encoded by WP_067849500.1.
- Glycerol 3-phosphate + Cis-hexadec-9-enoyl-[acyl-carrier protein] (n-C16:1) => 1-hexadec-9-enoyl-sn-glycerol 3-phosphate + Acyl carrier protein in the cytosol. Glycerol-3-phosphate acyltransferase (C16:1) (EC 2.3.1.15), encoded by WP_067851259.1.
- 1-hexadec-9-enoyl-sn-glycerol 3-phosphate + Cis-hexadec-9-enoyl-[acyl-carrier protein] (n-C16:1) => Acyl carrier protein + 1,2-dihexadec-9-enoyl-sn-glycerol 3-phosphate in the cytosol. 1-hexadec-7-enoyl-sn-glycerol 3-phosphate O-acyltransferase (n-C16:1) (EC 2.3.1.51), encoded by WP_067851428.1.
- Glycerol 3-phosphate + Octadecanoyl-ACP (n-C18:0ACP) => 1-octadecanoyl-sn-glycerol 3-phosphate + Acyl carrier protein in the cytosol. Glycerol-3-phosphate acyltransferase (C18:0) (EC 2.3.1.15), encoded by WP_067851259.1.
- 1-octadecanoyl-sn-glycerol 3-phosphate + Octadecanoyl-ACP (n-C18:0ACP) => Acyl carrier protein + 1,2-dioctadecanoyl-sn-glycerol 3-phosphate in the cytosol. 1-octadecanoyl-sn-glycerol 3-phosphate O-acyltransferase (n-C18:0) (EC 2.3.1.51), encoded by WP_067851428.1.
- Glycerol 3-phosphate + Cis-octadec-11-enoyl-[acyl-carrier protein] (n-C18:1) => 1-octadec-11-enoyl-sn-glycerol 3-phosphate + Acyl carrier protein in the cytosol. Glycerol-3-phosphate acyltransferase (C18:1) (EC 2.3.1.15), encoded by WP_067851259.1.
- 1-octadec-11-enoyl-sn-glycerol 3-phosphate + Cis-octadec-11-enoyl-[acyl-carrier protein] (n-C18:1) => Acyl carrier protein + 1,2-dioctadec-11-enoyl-sn-glycerol 3-phosphate in the cytosol. 1-octadec-7-enoyl-sn-glycerol 3-phosphate O-acyltransferase (n-C18:1) (EC 2.3.1.51), encoded by WP_067851428.1.
- Glycerol 3-phosphate + NAD+ <=> Dihydroxyacetone phosphate + H+ + NADH in the cytosol. Glycerol-3-phosphate dehydrogenase (NAD) (EC 1.1.1.94), encoded by WP_067851418.1.
- Glycerol 3-phosphate + Menaquinone 7 => Dihydroxyacetone phosphate + Menaquinol 7 in the cytosol. Glycerol 3 phosphate dehydrogenase  menaquinone 7, encoded by WP_067849240.1.
- 2-Acyl-sn-glycero-3-phosphoethanolamine (n-C14:0) + H2O => Sn-Glycero-3-phosphoethanolamine + H+ + Tetradecanoate (n-C14:0) in the cytosol. Lysophospholipase L2 (2-acylglycerophosphoethanolamine, n-C14:0), no gene assigned.
- 2-Acyl-sn-glycero-3-phosphoethanolamine (n-C14:0) + ATP + Tetradecanoate (n-C14:0) => AMP + Phosphatidylethanolamine (ditetradecanoyl, n-C14:0) + Diphosphate in the cytosol. 2-acyl-glycerophospho-ethanolamine acyltransferase (n-C14:0), encoded by WP_067846962.1 or WP_067847048.1.
- 2-Acyl-sn-glycero-3-phosphoglycerol (n-C14:0) + ATP + Tetradecanoate (n-C14:0) => AMP + Phosphatidylglycerol (ditetradecanoyl, n-C14:0) + Diphosphate in the cytosol. 2-acyl-glycerophospho-glycerol acyltransferase (n-C14:0), encoded by WP_067846962.1 or WP_067847048.1.
- 2-Acyl-sn-glycero-3-phosphoethanolamine (n-C14:1) + H2O => Sn-Glycero-3-phosphoethanolamine + H+ + Tetradecenoate (n-C14:1) in the cytosol. Lysophospholipase L2 (2-acylglycerophosphoethanolamine, n-C14:1), no gene assigned.
- 2-Acyl-sn-glycero-3-phosphoethanolamine (n-C14:1) + ATP + Tetradecenoate (n-C14:1) => AMP + Phosphatidylethanolamine (ditetradec-7-enoyl, n-C14:1) + Diphosphate in the cytosol. 2-acyl-glycerophospho-ethanolamine acyltransferase (n-C14:1), encoded by WP_067846962.1 or WP_067847048.1.
- 2-Acyl-sn-glycero-3-phosphoglycerol (n-C14:1) + ATP + Tetradecenoate (n-C14:1) => AMP + Phosphatidylglycerol (ditetradec-7-enoyl, n-C14:1) + Diphosphate in the cytosol. 2-acyl-glycerophospho-glycerol acyltransferase (n-C14:1), encoded by WP_067846962.1 or WP_067847048.1.
- 2-Acyl-sn-glycero-3-phosphoethanolamine (n-C16:0) + H2O => Sn-Glycero-3-phosphoethanolamine + H+ + Hexadecanoate (n-C16:0) in the cytosol. Lysophospholipase L2 (2-acylglycerophosphoethanolamine, n-C16:0) (EC 3.1.1.5), encoded by WP_067850390.1.
- 2-Acyl-sn-glycero-3-phosphoethanolamine (n-C16:0) + ATP + Hexadecanoate (n-C16:0) => AMP + Phosphatidylethanolamine (dihexadecanoyl, n-C16:0) + Diphosphate in the cytosol. 2-acyl-glycerophospho-ethanolamine acyltransferase (n-C16:0) (EC 2.3.1.40), encoded by WP_067846962.1 or WP_067847048.1.
- 2-Acyl-sn-glycero-3-phosphoglycerol (n-C16:0) + ATP + Hexadecanoate (n-C16:0) => AMP + Phosphatidylglycerol (dihexadecanoyl, n-C16:0) + Diphosphate in the cytosol. 2-acyl-glycerophospho-glycerol acyltransferase (n-C16:0), encoded by WP_067846962.1 or WP_067847048.1.
- 2-Acyl-sn-glycero-3-phosphoethanolamine (n-C16:1) + H2O => Sn-Glycero-3-phosphoethanolamine + H+ + Hexadecenoate (n-C16:1) in the cytosol. Lysophospholipase L2 (2-acylglycerophosphoethanolamine, n-C16:1), no gene assigned.
- 2-Acyl-sn-glycero-3-phosphoethanolamine (n-C16:1) + ATP + Hexadecenoate (n-C16:1) => AMP + Phosphatidylethanolamine (dihexadec-9enoyl, n-C16:1) + Diphosphate in the cytosol. 2-acyl-glycerophospho-ethanolamine acyltransferase (n-C16:1), encoded by WP_067846962.1 or WP_067847048.1.
- 2-Acyl-sn-glycero-3-phosphoglycerol (n-C16:1) + ATP + Hexadecenoate (n-C16:1) => AMP + Phosphatidylglycerol (dihexadec-9-enoyl, n-C16:1) + Diphosphate in the cytosol. 2-acyl-glycerophospho-glycerol acyltransferase (n-C16:1), encoded by WP_067846962.1 or WP_067847048.1.
- 2-Acyl-sn-glycero-3-phosphoethanolamine (n-C18:0) + H2O => Sn-Glycero-3-phosphoethanolamine + H+ + Octadecanoate (n-C18:0) in the cytosol. Lysophospholipase L2 (2-acylglycerophosphoethanolamine, n-C18:0) (EC 3.1.1.5), encoded by WP_067850390.1.
- 2-Acyl-sn-glycero-3-phosphoethanolamine (n-C18:0) + ATP + Octadecanoate (n-C18:0) => AMP + Phosphatidylethanolamine (dioctadecanoyl, n-C18:0) + Diphosphate in the cytosol. 2-acyl-glycerophospho-ethanolamine acyltransferase (n-C18:0) (EC 2.3.1.40), encoded by WP_067846962.1 or WP_067847048.1.
- 2-Acyl-sn-glycero-3-phosphoglycerol (n-C18:0) + ATP + Octadecanoate (n-C18:0) => AMP + Phosphatidylglycerol (dioctadecanoyl, n-C18:0) + Diphosphate in the cytosol. 2-acyl-glycerophospho-glycerol acyltransferase (n-C18:0), encoded by WP_067846962.1 or WP_067847048.1.
- 2-Acyl-sn-glycero-3-phosphoethanolamine (n-C18:1) + H2O => Sn-Glycero-3-phosphoethanolamine + H+ + Octadecenoate (n-C18:1) in the cytosol. Lysophospholipase L2 (2-acylglycerophosphoethanolamine, n-C18:1), no gene assigned.
- 2-Acyl-sn-glycero-3-phosphoethanolamine (n-C18:1) + ATP + Octadecenoate (n-C18:1) => AMP + Phosphatidylethanolamine (dioctadec-11-enoyl, n-C18:1) + Diphosphate in the cytosol. 2-acyl-glycerophospho-ethanolamine acyltransferase (n-C18:1), encoded by WP_067846962.1 or WP_067847048.1.
- 2-Acyl-sn-glycero-3-phosphoglycerol (n-C18:1) + ATP + Octadecenoate (n-C18:1) => AMP + Phosphatidylglycerol (dioctadec-11-enoyl, n-C18:1) + Diphosphate in the cytosol. 2-acyl-glycerophospho-glycerol acyltransferase (n-C18:1), encoded by WP_067846962.1 or WP_067847048.1.
- 2-Acyl-sn-glycero-3-phosphoglycerol (n-C12:0) + H2O => Dodecanoate (n-C12:0) + Glycerophosphoglycerol + H+ in the cytosol. Lysophospholipase L2 (2-acylglycerophosphoglycerol, n-C12:0), no gene assigned.
- Glycerophosphoglycerol + H2O => Glycerol + Glycerol 3-phosphate + H+ in the cytosol. Glycerophosphodiester phosphodiesterase (Glycerophosphoglycerol) (EC 3.1.4.46), encoded by WP_067849294.1 or WP_067849661.1.
- 2-Acyl-sn-glycero-3-phosphoglycerol (n-C18:1) + H2O => Glycerophosphoglycerol + H+ + Octadecenoate (n-C18:1) in the cytosol. Lysophospholipase L2 (2-acylglycerophosphoglycerol, n-C18:1), no gene assigned.
- H2O + 1,2-dioctadec-11-enoyl-sn-glycerol 3-phosphate => 1,2-Diacyl-sn-glycerol (dioctadec-11-enoyl, n-C18:1) + Phosphate in the periplasm. Phosphatidate phosphatase (periplasmic, n-C18:1), no gene assigned.
- H2O + Phosphatidylglycerophosphate (didodecanoyl, n-C12:0) => Phosphatidylglycerol (didodecanoyl, n-C12:0) + Phosphate in the periplasm. Phosphatidylglycerol phosphate phosphatase (periplasm, n-C14:0) (EC 3.1.3.27), no gene assigned.
- H2O + Phosphatidylglycerol (didodecanoyl, n-C12:0) => 2-Acyl-sn-glycero-3-phosphoglycerol (n-C12:0) + Dodecanoate (n-C12:0) + H+ in the periplasm. Phospholipase A1 (phosphatidylglycerol, n-C12:0) (periplasm), no gene assigned.
- H2O + Phosphatidylglycerophosphate (ditetradecanoyl, n-C14:0) => Phosphatidylglycerol (ditetradecanoyl, n-C14:0) + Phosphate in the periplasm. Phosphatidylglycerol phosphate phosphatase (periplasm, n-C14:0), no gene assigned.
- 2 Phosphatidylglycerol (ditetradecanoyl, n-C14:0) <=> Cardiolipin (tetratetradecanoyl, n-C14:0) + Glycerol in the periplasm. Cardiolipin synthase (periplasmic, n-C14:0), encoded by WP_067849706.1.
- Cardiolipin (tetratetradecanoyl, n-C14:0) + H2O => H+ + 1,2-ditetradecanoyl-sn-glycerol 3-phosphate + Phosphatidylglycerol (ditetradecanoyl, n-C14:0) in the periplasm. Cardiolipin hydrolase (periplasm, n-C14:0), no gene assigned.
- H2O + 1,2-ditetradecanoyl-sn-glycerol 3-phosphate => 1,2-Diacyl-sn-glycerol (ditetradecanoyl, n-C14:0) + Phosphate in the periplasm. Phosphatidate phosphatase (periplasmic, n-C14:0), no gene assigned.
- H2O + Phosphatidylglycerol (ditetradecanoyl, n-C14:0) => 2-Acyl-sn-glycero-3-phosphoglycerol (n-C14:0) + H+ + Tetradecanoate (n-C14:0) in the periplasm. Phospholipase A1 (phosphatidylglycerol, n-C14:0) (periplasm), no gene assigned.
- 2 Phosphatidylglycerol (ditetradec-7-enoyl, n-C14:1) <=> Cardiolipin (tetratetradec-7-enoyl, n-C14:1) + Glycerol in the periplasm. Cardiolipin synthase (periplasmic, n-C14:1), encoded by WP_067849706.1.
- Cardiolipin (tetratetradec-7-enoyl, n-C14:1) + H2O => H+ + 1,2-ditetradec-7-enoyl-sn-glycerol 3-phosphate + Phosphatidylglycerol (ditetradec-7-enoyl, n-C14:1) in the periplasm. Cardiolipin hydrolase (periplasm, n-C14:1), no gene assigned.
- H2O + 1,2-ditetradec-7-enoyl-sn-glycerol 3-phosphate => 1,2-Diacyl-sn-glycerol (ditetradec-7-enoyl, n-C14:1) + Phosphate in the periplasm. Phosphatidate phosphatase (periplasmic, n-C14:1), no gene assigned.
- H2O + Phosphatidylglycerol (ditetradec-7-enoyl, n-C14:1) => 2-Acyl-sn-glycero-3-phosphoglycerol (n-C14:1) + H+ + Tetradecenoate (n-C14:1) in the periplasm. Phospholipase A1 (phosphatidylglycerol, n-C14:1) (periplasm), no gene assigned.
- 2 Phosphatidylglycerol (dihexadecanoyl, n-C16:0) <=> Cardiolipin (tetrahexadecanoyl, n-C16:0) + Glycerol in the periplasm. Cardiolipin synthase (periplasmic, n-C16:0), encoded by WP_067849706.1.
- Cardiolipin (tetrahexadecanoyl, n-C16:0) + H2O => H+ + 1,2-dihexadecanoyl-sn-glycerol 3-phosphate + Phosphatidylglycerol (dihexadecanoyl, n-C16:0) in the periplasm. Cardiolipin hydrolase (periplasm, n-C16:0), no gene assigned.
- H2O + 1,2-dihexadecanoyl-sn-glycerol 3-phosphate => 1,2-Diacyl-sn-glycerol (dihexadecanoyl, n-C16:0) + Phosphate in the periplasm. Phosphatidate phosphatase (periplasmic, n-C16:0) (EC 3.1.3.4), no gene assigned.
- H2O + Phosphatidylglycerol (dihexadecanoyl, n-C16:0) => 2-Acyl-sn-glycero-3-phosphoglycerol (n-C16:0) + H+ + Hexadecanoate (n-C16:0) in the periplasm. Phospholipase A1 (phosphatidylglycerol, n-C16:0) (periplasm), no gene assigned.
- 2 Phosphatidylglycerol (dihexadec-9-enoyl, n-C16:1) <=> Cardiolipin (tetrahexadec-9-enoyl, n-C16:1) + Glycerol in the periplasm. Cardiolipin synthase (periplasmic, n-C16:1), encoded by WP_067849706.1.
- Cardiolipin (tetrahexadec-9-enoyl, n-C16:1) + H2O => H+ + 1,2-dihexadec-9-enoyl-sn-glycerol 3-phosphate + Phosphatidylglycerol (dihexadec-9-enoyl, n-C16:1) in the periplasm. Cardiolipin hydrolase (periplasm, n-C16:1), no gene assigned.
- H2O + 1,2-dihexadec-9-enoyl-sn-glycerol 3-phosphate => 1,2-Diacyl-sn-glycerol (dihexadec-9-enoyl, n-C16:1) + Phosphate in the periplasm. Phosphatidate phosphatase (periplasmic, n-C16:1), no gene assigned.
- H2O + Phosphatidylglycerol (dihexadec-9-enoyl, n-C16:1) => 2-Acyl-sn-glycero-3-phosphoglycerol (n-C16:1) + H+ + Hexadecenoate (n-C16:1) in the periplasm. Phospholipase A1 (phosphatidylglycerol, n-C16:1) (periplasm), no gene assigned.
- 2 Phosphatidylglycerol (dioctadecanoyl, n-C18:0) <=> Cardiolipin (tetraoctadecanoyl, n-C18:0) + Glycerol in the periplasm. Cardiolipin synthase (periplasmic, n-C18:0), encoded by WP_067849706.1.
- Cardiolipin (tetraoctadecanoyl, n-C18:0) + H2O => H+ + 1,2-dioctadecanoyl-sn-glycerol 3-phosphate + Phosphatidylglycerol (dioctadecanoyl, n-C18:0) in the periplasm. Cardiolipin hydrolase (periplasm, n-C18:0), no gene assigned.
- H2O + 1,2-dioctadecanoyl-sn-glycerol 3-phosphate => 1,2-Diacyl-sn-glycerol (dioctadecanoyl, n-C18:0) + Phosphate in the periplasm. Phosphatidate phosphatase (periplasmic, n-C18:0), no gene assigned.
- H2O + Phosphatidylglycerol (dioctadecanoyl, n-C18:0) => 2-Acyl-sn-glycero-3-phosphoglycerol (n-C18:0) + H+ + Octadecanoate (n-C18:0) in the periplasm. Phospholipase A1 (phosphatidylglycerol, n-C18:0) (periplasm), no gene assigned.
- H2O + Phosphatidylglycerophosphate (ditetradec-7-enoyl, n-C14:1) => Phosphatidylglycerol (ditetradec-7-enoyl, n-C14:1) + Phosphate in the periplasm. Phosphatidylglycerol phosphate phosphatase (periplasm, n-C14:1), no gene assigned.
- H2O + Phosphatidylglycerophosphate (dihexadecanoyl, n-C16:0) => Phosphatidylglycerol (dihexadecanoyl, n-C16:0) + Phosphate in the periplasm. Phosphatidylglycerol phosphate phosphatase (periplasm, n-C16:0) (EC 3.1.3.27), no gene assigned.
- H2O + Phosphatidylglycerophosphate (dihexadec-9-enoyl, n-C16:1) => Phosphatidylglycerol (dihexadec-9-enoyl, n-C16:1) + Phosphate in the periplasm. Phosphatidylglycerol phosphate phosphatase (periplasm, n-C16:1) (EC 3.1.3.27), no gene assigned.
- H2O + Phosphatidylglycerophosphate (dioctadecanoyl, n-C18:0) => Phosphatidylglycerol (dioctadecanoyl, n-C18:0) + Phosphate in the periplasm. Phosphatidylglycerol phosphate phosphatase (periplasm, n-C18:0) (EC 3.1.3.27), no gene assigned.
- H2O + Phosphatidylglycerophosphate (dioctadec-11-enoyl, n-C18:1) => Phosphatidylglycerol (dioctadec-11-enoyl, n-C18:1) + Phosphate in the periplasm. Phosphatidylglycerol phosphate phosphatase (periplasm, n-C18:1) (EC 3.1.3.27), no gene assigned.
- H2O + Phosphatidylglycerol (dioctadec-11-enoyl, n-C18:1) => 2-Acyl-sn-glycero-3-phosphoglycerol (n-C18:1) + H+ + Octadecenoate (n-C18:1) in the periplasm. Phospholipase A1 (phosphatidylglycerol, n-C18:1) (periplasm), no gene assigned.
- H2O + Phosphatidylethanolamine (didodecanoyl, n-C12:0) => 2-Acyl-sn-glycero-3-phosphoethanolamine (n-C12:0) + Dodecanoate (n-C12:0) + H+ in the periplasm. Phospholipase A1 (phosphatidylethanolamine, n-C12:0) (periplasm), no gene assigned.
- H2O + Phosphatidylethanolamine (ditetradecanoyl, n-C14:0) => 2-Acyl-sn-glycero-3-phosphoethanolamine (n-C14:0) + H+ + Tetradecanoate (n-C14:0) in the periplasm. Phospholipase A1 (phosphatidylethanolamine, n-C14:0) (periplasm), no gene assigned.
- H2O + Phosphatidylethanolamine (ditetradec-7-enoyl, n-C14:1) => 2-Acyl-sn-glycero-3-phosphoethanolamine (n-C14:1) + H+ + Tetradecenoate (n-C14:1) in the periplasm. Phospholipase A1 (phosphatidylethanolamine, n-C14:1) (periplasm), no gene assigned.
- H2O + Phosphatidylethanolamine (dihexadecanoyl, n-C16:0) => 2-Acyl-sn-glycero-3-phosphoethanolamine (n-C16:0) + H+ + Hexadecanoate (n-C16:0) in the periplasm. Phospholipase A1 (phosphatidylethanolamine, n-C16:0) (periplasm) (EC 3.1.1.32), no gene assigned.
- H2O + Phosphatidylethanolamine (dihexadec-9enoyl, n-C16:1) => 2-Acyl-sn-glycero-3-phosphoethanolamine (n-C16:1) + H+ + Hexadecenoate (n-C16:1) in the periplasm. Phospholipase A1 (phosphatidylethanolamine, n-C16:1) (periplasm), no gene assigned.
- H2O + Phosphatidylethanolamine (dioctadecanoyl, n-C18:0) => 2-Acyl-sn-glycero-3-phosphoethanolamine (n-C18:0) + H+ + Octadecanoate (n-C18:0) in the periplasm. Phospholipase A1 (phosphatidylethanolamine, n-C18:0) (periplasm) (EC 3.1.1.32), no gene assigned.
- H2O + Phosphatidylethanolamine (dioctadec-11-enoyl, n-C18:1) => 2-Acyl-sn-glycero-3-phosphoethanolamine (n-C18:1) + H+ + Octadecenoate (n-C18:1) in the periplasm. Phospholipase A1 (phosphatidylethanolamine, n-C18:1) (periplasm), no gene assigned.